NAD biosynthesis from 2-amino-3-carboxymuconate semialdehyde

Organism: Zea mays B73
Source: MaizeGDB_E2P2_B73 E2P2 pathway table (computationally predicted pathway/genome database)

Identifier: PWY-5653
Pathway class: NAD Biosynthesis
Linked pathways: 2-amino-3-carboxymuconate-6-semialdehyde -> L-tryptophan degradation to 2-amino-3-carboxymuconate semialdehyde
Evidence in the reference record: computational

Summary (from the reference record of this pathway):
This is the later portion of the pathway used in eukaryotes for de novo biosynthesis of NAD, which starts with the amino acid L-tryptophan. For the full pathway and more information, please see NAD biosynthesis II (from tryptophan).

Reaction steps:
1. 2-amino-3-carboxymuconate-6-semialdehyde => quinolinate + H2O (RXN-5721; spontaneous)
2. 5-phospho-α-D-ribose 1-diphosphate + quinolinate + 2 H+ => β-nicotinate D-ribonucleotide + diphosphate + CO2 (EC 2.4.2.19; QUINOPRIBOTRANS-RXN)
   enzyme: nicotinate-nucleotide diphosphorylase (carboxylating), encoded by Zm00001eb104420, Zm00001eb320780
3. β-nicotinate D-ribonucleotide + ATP + H+ => nicotinate adenine dinucleotide + diphosphate (EC 2.7.7.18; NICONUCADENYLYLTRAN-RXN)
   enzyme: nicotinate-nucleotide adenylyltransferase, encoded by Zm00001eb191530
4. ATP + nicotinate adenine dinucleotide + L-glutamine + H2O => H+ + L-glutamate + AMP + diphosphate + NAD+ (EC 6.3.5.1; NAD-SYNTH-GLN-RXN)
   enzyme: NAD(+) synthase (glutamine-hydrolyzing), encoded by Zm00001eb094700

Genes (4): Zm00001eb104420, Zm00001eb320780, Zm00001eb191530, Os07g0167100
